Aminoacyl-tRNA biosynthesis - Antrostomus carolinensis (chuck-will's-widow)
KEGG pathway acar00970
Organism: Antrostomus carolinensis (chuck-will's-widow) (Eukaryotes > Animals > Birds > other Neoaves)
Derived from the reference map by orthology, which does not show that the pathway is active here.
Only part of this genome's gene assignments is listed here.
Class: Genetic Information Processing > Translation

## Reactions
  L-Tyrosine => L-Tyrosyl-tRNA(Tyr). ATP + L-Tyrosine + tRNA(Tyr) <=> AMP + Diphosphate + L-Tyrosyl-tRNA(Tyr) (R02918, EC 6.1.1.1). Catalysed by tyrosyl-tRNA synthetase: YARS1 (104530464), YARS2 (104533100).
  L-Alanine => L-Alanyl-tRNA. ATP + L-Alanine + tRNA(Ala) <=> AMP + Diphosphate + L-Alanyl-tRNA (R03038, EC 6.1.1.7). Catalysed by alanyl-tRNA synthetase: AARS2 (104524146), AARS1 (104530132).
  L-Arginine => L-Arginyl-tRNA(Arg). ATP + L-Arginine + tRNA(Arg) <=> AMP + Diphosphate + L-Arginyl-tRNA(Arg) (R03646, EC 6.1.1.19). Catalysed by arginyl-tRNA synthetase: RARS1 (104521004).
  L-Asparagine => L-Asparaginyl-tRNA(Asn). ATP + L-Asparagine + tRNA(Asn) <=> AMP + Diphosphate + L-Asparaginyl-tRNA(Asn) (R03648, EC 6.1.1.22). Catalysed by asparaginyl-tRNA synthetase: NARS1 (104517509).
  L-Asparaginyl-tRNA(Asn) => L-Aspartyl-tRNA(Asn). L-Asparaginyl-tRNA(Asn) + L-Glutamate + Orthophosphate + ADP <=> L-Aspartyl-tRNA(Asn) + L-Glutamine + ATP + H2O (R04212, EC 6.3.5.6). Catalysed by aspartyl-tRNA(Asn)/glutamyl-tRNA(Gln) amidotransferase subunit A: QRSL1 (104525992); aspartyl-tRNA(Asn)/glutamyl-tRNA(Gln) amidotransferase subunit B: GATB (104522532); aspartyl-tRNA(Asn)/glutamyl-tRNA(Gln) amidotransferase subunit C: GATC (104518133).
  L-Cysteine => L-Cysteinyl-tRNA(Cys). ATP + L-Cysteine + tRNA(Cys) <=> AMP + Diphosphate + L-Cysteinyl-tRNA(Cys) (R03650, EC 6.1.1.16). Catalysed by cysteinyl-tRNA synthetase: CARS1 (104520986), CARS2 (104531877).
  Glutaminyl-tRNA => L-Glutamyl-tRNA(Gln). Glutaminyl-tRNA + L-Glutamate + Orthophosphate + ADP <=> L-Glutamyl-tRNA(Gln) + L-Glutamine + ATP + H2O (R03905, EC 6.3.5.7). Catalysed by aspartyl-tRNA(Asn)/glutamyl-tRNA(Gln) amidotransferase subunit A: QRSL1; aspartyl-tRNA(Asn)/glutamyl-tRNA(Gln) amidotransferase subunit B: GATB; aspartyl-tRNA(Asn)/glutamyl-tRNA(Gln) amidotransferase subunit C: GATC.
  Glycine => Glycyl-tRNA(Gly). ATP + Glycine + tRNA(Gly) <=> AMP + Diphosphate + Glycyl-tRNA(Gly) (R03654, EC 6.1.1.14). Catalysed by glycyl-tRNA synthetase: GARS1 (104522701).
  L-Isoleucine => L-Isoleucyl-tRNA(Ile). ATP + L-Isoleucine + tRNA(Ile) <=> AMP + Diphosphate + L-Isoleucyl-tRNA(Ile) (R03656, EC 6.1.1.5). Catalysed by isoleucyl-tRNA synthetase: IARS1 (104521229), IARS2 (104526841).
  L-Leucine => L-Leucyl-tRNA. ATP + L-Leucine + tRNA(Leu) <=> AMP + Diphosphate + L-Leucyl-tRNA (R03657, EC 6.1.1.4). Catalysed by leucyl-tRNA synthetase: LARS2 (104517615), LARS1 (104526720).
  L-Lysine => L-Lysyl-tRNA. ATP + L-Lysine + tRNA(Lys) <=> AMP + Diphosphate + L-Lysyl-tRNA (R03658, EC 6.1.1.6). Catalysed by lysyl-tRNA synthetase, class II: KARS1 (104517464).
  L-Methionine => L-Methionyl-tRNA. ATP + L-Methionine + tRNA(Met) <=> AMP + Diphosphate + L-Methionyl-tRNA (R03659, EC 6.1.1.10). Catalysed by methionyl-tRNA synthetase: MARS2 (104519911), MARS1 (104526953).
  L-Methionyl-tRNA + 10-Formyltetrahydrofolate <=> Tetrahydrofolate + N-Formylmethionyl-tRNA (R03940, EC 2.1.2.9). Catalysed by methionyl-tRNA formyltransferase: MTFMT (104518569).
  L-Phenylalanine => L-Phenylalanyl-tRNA(Phe). ATP + L-Phenylalanine + tRNA(Phe) <=> AMP + Diphosphate + L-Phenylalanyl-tRNA(Phe) (R03660, EC 6.1.1.20). Catalysed by phenylalanyl-tRNA synthetase alpha chain: FARS2 (104524544); phenylalanyl-tRNA synthetase beta chain: FARSB (104522083).
  L-Proline => L-Prolyl-tRNA(Pro). ATP + L-Proline + tRNA(Pro) <=> AMP + Diphosphate + L-Prolyl-tRNA(Pro) (R03661, EC 6.1.1.15). Catalysed by prolyl-tRNA synthetase: PARS2 (104527698); bifunctional glutamyl/prolyl-tRNA synthetase: EPRS1 (104531448).
  L-Threonine => L-Threonyl-tRNA(Thr). ATP + L-Threonine + tRNA(Thr) <=> AMP + Diphosphate + L-Threonyl-tRNA(Thr) (R03663, EC 6.1.1.3). Catalysed by threonyl-tRNA synthetase: 104525138.
  L-Tryptophan => L-Tryptophanyl-tRNA(Trp). ATP + L-Tryptophan + tRNA(Trp) <=> AMP + Diphosphate + L-Tryptophanyl-tRNA(Trp) (R03664, EC 6.1.1.2). Catalysed by tryptophanyl-tRNA synthetase: WARS1 (104525356).
  L-Aspartate => L-Aspartyl-tRNA(Asp). tRNA(Asp) + L-Aspartate + ATP <=> L-Aspartyl-tRNA(Asp) + Diphosphate + AMP (R05577, EC 6.1.1.12). Catalysed by aspartyl-tRNA synthetase: DARS2 (104530470); aspartyl-tRNA synthetase: DARS1 (104518779).
  L-Glutamate => L-Glutamyl-tRNA(Glu). tRNA(Glu) + L-Glutamate + ATP <=> L-Glutamyl-tRNA(Glu) + Diphosphate + AMP (R05578, EC 6.1.1.17). Catalysed by glutamyl-tRNA synthetase: EARS2 (104522750); bifunctional glutamyl/prolyl-tRNA synthetase: EPRS1.
  L-Seryl-tRNA(Sec) => O-Phosphoseryl-tRNA(Sec). L-Seryl-tRNA(Sec) + ATP <=> O-Phosphoseryl-tRNA(Sec) + ADP (R08223, EC 2.7.1.164). Catalysed by O-phosphoseryl-tRNA(Sec) kinase: PSTK (104517795).
